Protein glycosylation in Lodderomyces elongisporus NRRL YB-4239

Class: Protein modification. Proteins placed by automatic annotation (unreviewed entries).

Member: UDP-N-acetylglucosamine--dolichyl-phosphate N-acetylglucosaminephosphotransferase (EC 2.7.8.15). Genes: LELG_01930 (A5DX43)
  a di-trans,poly-cis-dolichyl phosphate + UDP-N-acetyl-alpha-D-glucosamine = an N-acetyl-alpha-D-glucosaminyl-diphospho-di-trans,poly-cis-dolichol + UMP [RHEA:13289]
Member: chitobiosyldiphosphodolichol beta-mannosyltransferase (EC 2.4.1.142). Genes: LELG_04510 (A5E4H1)
  an N,N'-diacetylchitobiosyl-diphospho-di-trans,poly-cis-dolichol + GDP-alpha-D-mannose = a beta-D-Man-(1->4)-beta-D-GlcNAc-(1->4)-alpha-D-GlcNAc-diphospho-di-trans,poly-cis-dolichol + GDP + H(+) [RHEA:13865]
Member: dolichyldiphosphatase (EC 3.6.1.43). Genes: LELG_01633 (A5DW97)
  a di-trans,poly-cis-dolichyl diphosphate + H2O = a di-trans,poly-cis-dolichyl phosphate + phosphate + H(+) [RHEA:14385]
Member: dolichyl-phosphate-mannose--protein mannosyltransferase (EC 2.4.1.109). Genes: LELG_01864 (A5DWX7), LELG_03013 (A5E076), LELG_05193 (A5E6F4)
  a di-trans,poly-cis-dolichyl beta-D-mannosyl phosphate + L-seryl-[protein] = 3-O-(alpha-D-mannosyl)-L-seryl-[protein] + a di-trans,poly-cis-dolichyl phosphate + H(+) [RHEA:17377]
  a di-trans,poly-cis-dolichyl beta-D-mannosyl phosphate + L-threonyl-[protein] = 3-O-(alpha-D-mannosyl)-L-threonyl-[protein] + a di-trans,poly-cis-dolichyl phosphate + H(+) [RHEA:53396]
Member: dolichyl-phosphate beta-D-mannosyltransferase (EC 2.4.1.83). Genes: LELG_00521 (A5DT35)
  a di-trans,poly-cis-dolichyl phosphate + GDP-alpha-D-mannose = a di-trans,poly-cis-dolichyl beta-D-mannosyl phosphate + GDP [RHEA:21184]
Member: dolichyl-diphosphooligosaccharide--protein glycotransferase (EC 2.4.99.18). Genes: LELG_00928 (A5DU92)
  a di-trans,poly-cis-dolichyl diphosphooligosaccharide + L-asparaginyl-[protein] = N(4)-(oligosaccharide-(1->4)-N-acetyl-beta-D-glucosaminyl-(1->4)-N-acetyl-beta-D-glucosaminyl)-L-asparaginyl-[protein] + a di-trans,poly-cis-dolichyl diphosphate + H(+) [RHEA:22980]
Member: GDP-Man:Man1GlcNAc2-PP-dolichol alpha-1,3-mannosyltransferase (EC 2.4.1.132); GDP-Man:Man2GlcNAc2-PP-dolichol alpha-1,6-mannosyltransferase (EC 2.4.1.257). Genes: LELG_04866 (A5E5H7)
  a beta-D-Man-(1->4)-beta-D-GlcNAc-(1->4)-alpha-D-GlcNAc-diphospho-di-trans,poly-cis-dolichol + GDP-alpha-D-mannose = an alpha-D-Man-(1->3)-beta-D-Man-(1->4)-beta-D-GlcNAc-(1->4)-alpha-D-GlcNAc-diphospho-di-trans,poly-cis-dolichol + GDP + H(+) [RHEA:29515]
  an alpha-D-Man-(1->3)-beta-D-Man-(1->4)-beta-D-GlcNAc-(1->4)-alpha-D-GlcNAc-diphospho-di-trans,poly-cis-dolichol + GDP-alpha-D-mannose = an alpha-D-Man-(1->3)-[alpha-D-Man-(1->6)]-beta-D-Man-(1->4)-beta-D-GlcNAc-(1->4)-alpha-D-GlcNAc-diphospho-di-trans,poly-cis-dolichol + GDP + H(+) [RHEA:29519]
Member: GDP-Man:Man3GlcNAc2-PP-dolichol alpha-1,2-mannosyltransferase (EC 2.4.1.131). Genes: LELG_04875 (A5E5I6)
  an alpha-D-Man-(1->3)-[alpha-D-Man-(1->6)]-beta-D-Man-(1->4)-beta-D-GlcNAc-(1->4)-alpha-D-GlcNAc-diphospho-di-trans,poly-cis-dolichol + 2 GDP-alpha-D-mannose = an alpha-D-Man-(1->2)-alpha-D-Man-(1->2)-alpha-D-Man-(1->3)-[alpha-D-Man-(1->6)]-beta-D-Man-(1->4)-beta-D-GlcNAc-(1->4)-alpha-D-GlcNAc-diphospho-di-trans,poly-cis-dolichol + 2 GDP + 2 H(+) [RHEA:29523]
Member: dolichyl-P-Man:Man5GlcNAc2-PP-dolichol alpha-1,3-mannosyltransferase (EC 2.4.1.258). Genes: LELG_04879 (A5E5J0)
  an alpha-D-Man-(1->2)-alpha-D-Man-(1->2)-alpha-D-Man-(1->3)-[alpha-D-Man-(1->6)]-beta-D-Man-(1->4)-beta-D-GlcNAc-(1->4)-alpha-D-GlcNAc-diphospho-di-trans,poly-cis-dolichol + a di-trans,poly-cis-dolichyl beta-D-mannosyl phosphate = an alpha-D-Man-(1->2)-alpha-D-Man-(1->2)-alpha-D-Man-(1->3)-[alpha-D-Man-(1->3)-alpha-D-Man-(1->6)]-beta-D-Man-(1->4)-beta-D-GlcNAc-(1->4)-alpha-D-GlcNAc-diphospho-di-trans,poly-cis-dolichol + a di-trans,poly-cis-dolichyl phosphate + H(+) [RHEA:29527]
Member: dolichyl-P-Man:Man7GlcNAc2-PP-dolichol alpha-1,6-mannosyltransferase (EC 2.4.1.260). Genes: LELG_05213 (A5E6H4)
  an alpha-D-Man-(1->2)-alpha-D-Man-(1->2)-alpha-D-Man-(1->3)-[alpha-D-Man-(1->2)-alpha-D-Man-(1->3)-alpha-D-Man-(1->6)]-beta-D-Man-(1->4)-beta-D-GlcNAc-(1->4)-alpha-D-GlcNAc-diphospho-di-trans,poly-cis-dolichol + a di-trans,poly-cis-dolichyl beta-D-mannosyl phosphate = an alpha-D-Man-(1->2)-alpha-D-Man-(1->2)-alpha-D-Man-(1->3)-[alpha-D-Man-(1->2)-alpha-D-Man-(1->3)-[alpha-D-Man-(1->6)]-alpha-D-Man-(1->6)]-beta-D-Man-(1->4)-beta-D-GlcNAc-(1->4)-alpha-D-GlcNAc-diphospho-di-trans,poly-cis-dolichol + a di-trans,poly-cis-dolichyl phosphate + H(+) [RHEA:29535]
Member: dolichyl-P-Glc:Glc2Man9GlcNAc2-PP-dolichol alpha-1,2-glucosyltransferase (EC 2.4.1.256). Genes: LELG_02835 (A5DZP8)
  an alpha-D-Glc-(1->3)-alpha-D-Glc-(1->3)-alpha-D-Man-(1->2)-alpha-D-Man-(1->2)-alpha-D-Man-(1->3)-[alpha-D-Man-(1->2)-alpha-D-Man-(1->3)-[alpha-D-Man-(1->2)-alpha-D-Man-(1->6)]-alpha-D-Man-(1->6)]-beta-D-Man-(1->4)-beta-D-GlcNAc-(1->4)-alpha-D-GlcNAc-diphospho-di-trans,poly-cis-dolichol + a di-trans,poly-cis-dolichyl beta-D-glucosyl phosphate = a alpha-D-Glc-(1->2)-alpha-D-Glc-(1->3)-alpha-D-Glc-(1->3)-alpha-D-Man-(1->2)-alpha-D-Man-(1->2)-alpha-D-Man-(1->3)-[alpha-D-Man-(1->2)-alpha-D-Man-(1->3)-[alpha-D-Man-(1->2)-alpha-D-Man-(1->6)]-alpha-D-Man-(1->6)]-beta-D-Man-(1->4)-beta-D-GlcNAc-(1->4)-alpha-D-GlcNAc-diphospho-di-trans,poly-cis-dolichol + a di-trans,poly-cis-dolichyl phosphate + H(+) [RHEA:29543]
Member: dolichyl-P-Glc:Glc1Man9GlcNAc2-PP-dolichol alpha-1,3-glucosyltransferase (EC 2.4.1.265). Genes: LELG_02822 (A5DZN5)
  an alpha-D-Glc-(1->3)-alpha-D-Man-(1->2)-alpha-D-Man-(1->2)-alpha-D-Man-(1->3)-[alpha-D-Man-(1->2)-alpha-D-Man-(1->3)-[alpha-D-Man-(1->2)-alpha-D-Man-(1->6)]-alpha-D-Man-(1->6)]-beta-D-Man-(1->4)-beta-D-GlcNAc-(1->4)-alpha-D-GlcNAc-diphospho-di-trans,poly-cis-dolichol + a di-trans,poly-cis-dolichyl beta-D-glucosyl phosphate = an alpha-D-Glc-(1->3)-alpha-D-Glc-(1->3)-alpha-D-Man-(1->2)-alpha-D-Man-(1->2)-alpha-D-Man-(1->3)-[alpha-D-Man-(1->2)-alpha-D-Man-(1->3)-[alpha-D-Man-(1->2)-alpha-D-Man-(1->6)]-alpha-D-Man-(1->6)]-beta-D-Man-(1->4)-beta-D-GlcNAc-(1->4)-alpha-D-GlcNAc-diphospho-di-trans,poly-cis-dolichol + a di-trans,poly-cis-dolichyl phosphate + H(+) [RHEA:31307]
Member: ditrans,polycis-polyprenyl diphosphate synthase [(2E,6E)-farnesyl diphosphate specific] (EC 2.5.1.87). Genes: LELG_02849 (A5DZR2)
  n isopentenyl diphosphate + (2E,6E)-farnesyl diphosphate = a di-trans,poly-cis-polyprenyl diphosphate + n diphosphate [RHEA:53008]
Member: dolichyl-phosphate-mannose--protein mannosyltransferase (EC 2.4.1.109). Genes: LELG_04619 (A5E4T0), LELG_05359 (A5E6X0)
  a di-trans,poly-cis-dolichyl beta-D-mannosyl phosphate + L-threonyl-[protein] = 3-O-(alpha-D-mannosyl)-L-threonyl-[protein] + a di-trans,poly-cis-dolichyl phosphate + H(+) [RHEA:53396]
  a di-trans,poly-cis-dolichyl beta-D-mannosyl phosphate + L-seryl-[protein] = 3-O-(alpha-D-mannosyl)-L-seryl-[protein] + a di-trans,poly-cis-dolichyl phosphate + H(+) [RHEA:17377]
Member: polyprenal reductase (EC 1.3.1.94). Genes: LELG_02555 (A5DYW8)
  a di-trans,poly-cis-dolichal + NADP(+) = a di-trans,poly-cis-polyprenal + NADPH + H(+) [RHEA:80727]
Other members. Genes: LELG_00536 (A5DT50), LELG_00568 (A5DT82), LELG_00791 (A5DTV5), LELG_01141 (A5DUV5), LELG_01570 (A5DW34), LELG_01784 (A5DWP7), LELG_02001 (A5DXB4), LELG_02252 (A5DY15), LELG_02371 (A5DYD4), LELG_03132 (A5E0J5), LELG_03262 (A5E0X5), LELG_03406 (A5E1B9), LELG_03512 (A5E1M5), LELG_04141 (A5E3F4), LELG_04198 (A5E3L1), LELG_04641 (A5E4V2), LELG_05181 (A5E6E2), LELG_05453 (A5E764)
